Tetrahydrofolate interconversion in Photobacterium proteolyticum

Class: One-carbon metabolism. Proteins placed by automatic annotation (unreviewed entries).

Member: glycine hydroxymethyltransferase (EC 2.1.2.1). Genes: glyA (BIT28_21005, A0A1Q9G6F0), glyA (BIT28_04055, A0A1Q9GAJ5), glyA (BIT28_18085, A0A1Q9GMP9)
  (6R)-5,10-methylene-5,6,7,8-tetrahydrofolate + glycine + H2O = (6S)-5,6,7,8-tetrahydrofolate + L-serine [RHEA:15481]
Member: methylenetetrahydrofolate reductase (NADH) (EC 1.5.1.54); methylenetetrahydrofolate reductase [NAD(P)H] (EC 1.5.1.20). Genes: BIT28_26305 (A0A1Q9GUJ3)
  (6S)-5-methyl-5,6,7,8-tetrahydrofolate + NAD(+) = (6R)-5,10-methylene-5,6,7,8-tetrahydrofolate + NADH + H(+) [RHEA:19821]
Member: formate--tetrahydrofolate ligase (EC 6.3.4.3). Genes: fhs (BIT28_07135, A0A1Q9GF71), fhs (BIT28_00120, A0A1Q9GTG0)
  (6S)-5,6,7,8-tetrahydrofolate + formate + ATP = (6R)-10-formyltetrahydrofolate + ADP + phosphate [RHEA:20221]
Member: methenyltetrahydrofolate cyclohydrolase (EC 3.5.4.9); methylenetetrahydrofolate dehydrogenase (NADP(+)) (EC 1.5.1.5). Genes: folD (BIT28_19190, A0A1Q9GN96)
  (6R)-5,10-methenyltetrahydrofolate + H2O = (6R)-10-formyltetrahydrofolate + H(+) [RHEA:23700]
  (6R)-5,10-methylene-5,6,7,8-tetrahydrofolate + NADP(+) = (6R)-5,10-methenyltetrahydrofolate + NADPH [RHEA:22812]
Other members. Genes: BIT28_07130 (A0A1Q9GF26)
